Polyprenyl Metabolism in Marinibacterium profundimaris 22II1 22F33
Subsystem of EMBL GEMs Marinibacterium profundimaris 22II1 22F33, a genome-scale metabolic model of Marinibacterium profundimaris 22II1 22F33. It holds 5 reactions and 2 genes.
The model file names no subsystems; reactions are grouped by the subsystem or pathway that their identifiers have in BiGG, VMH, KEGG or MetaCyc, so a group may be only a fragment of its pathway.

reaction | equation | compartment | EC | gene rule | PMID
DCPDPS | Farnesyl diphosphate + 7 Isopentenyl diphosphate => 7 Diphosphate + (E,E,E,E,E,E,E,Z,Z) Decaprenyl diphosphate | cytosol | - | - | -
UDPDPS2 | Isopentenyl diphosphate + (E,E,E,E,E,E,E,Z,Z) Decaprenyl diphosphate => Diphosphate + Undecaprenyl diphosphate | cytosol | - | WP_088648087.1 | -
Decaprenyl synthase | Farnesyl diphosphate + 7 Isopentenyl diphosphate => 7 Diphosphate + All trans Decaprenyl diphosphate | cytosol | 2.5.1.91 | WP_088648087.1 | -
Undecaprenyl-diphosphate synthase | Isopentenyl diphosphate + All trans Decaprenyl diphosphate => Diphosphate + Undecaprenyl diphosphate | cytosol | - | WP_088648087.1 | -
2C-methyl-D-erythritol 2,4 cyclodiphosphate dehydratase | 2-C-methyl-D-erythritol 2,4-cyclodiphosphate + H+ => 1-hydroxy-2-methyl-2-(E)-butenyl 4-diphosphate + H2O | cytosol | - | WP_088650968.1 | -

Genes: WP_088648087.1, WP_088650968.1